EMBL GEMs Sphingomonas melonis TY: NAD Metabolism
Organism: Sphingomonas melonis TY
3 reactions and 1 gene.
The model file names no subsystems; reactions are grouped by the subsystem or pathway that their identifiers have in BiGG, VMH, KEGG or MetaCyc, so a group may be only a fragment of its pathway.

1. Nicotinamide ribonucleotide phosphohydrolase (NMNHYD), EC 3.1.3.5
   H2O + NMN => Phosphate + N Ribosylnicotinamide C11H15N2O5  (cytosol)
   Genes: WP_017980456.1

2. Nicotinate D-ribonucleotide synthase (ATP) (NICRNS), EC 2.7.1.173
   ATP + Nicotinate D-ribonucleoside => ADP + H+ + Nicotinate D-ribonucleotide  (cytosol)
   Genes: WP_017980456.1

3. 5'-nucleotidase (NT5C), EC 3.1.3.5
   H2O + Nicotinate D-ribonucleotide => Phosphate + Nicotinate D-ribonucleoside  (cytosol)